Organism: Cucumis sativus
Source: MapMan bin assignment (MapMan store resource 536)

Genes assigned to this bin (1):
- csav3_1g042970

MapMan bin: RNA processing > RNA homeostasis > Exosome complex > EXO9 core complex > component RRP45
Identifier: 16.4.2.1.5
Parent bin: RNA processing > RNA homeostasis > Exosome complex > EXO9 core complex
